Shewanella_hanedai_NWS_MAG_00004_testmultiplegenomes (TheMEMOLab/SalmonMicrobialGenomeAtlas_SMGA): Exchange and demand reactions
Organism: Shewanella hanedai
6 reactions.

Boundary reactions, extracellular space, both ways: Methane; DGTP; Enterochelin; Fe-enterobactin; Tungstate; UMP.